# F511_34068 targets

Organism: Dorcoceras hygrometricum
Source: PlantRegMap
Method: promoter scan with the factor's binding motif, no further support

Genes with the motif in their promoter (1309):
F511_00044, F511_00084, F511_00096, F511_00097, F511_00125, F511_00134, F511_00164, F511_00175, F511_00296, F511_00322, F511_00469, F511_00502, F511_00584, F511_00655, F511_00721, F511_00780, F511_00785, F511_00840, F511_00898, F511_00917, F511_00991, F511_01128, F511_01163, F511_01174, F511_01192,
F511_01195, F511_01223, F511_01432, F511_01433, F511_01499, F511_01511, F511_01546, F511_01561, F511_01565, F511_01592, F511_01599, F511_01626, F511_01710, F511_01871, F511_01914, F511_02063, F511_02065, F511_02127, F511_02166, F511_02170, F511_02192, F511_02247, F511_02254, F511_02296, F511_02344,
F511_02345, F511_02348, F511_02350, F511_02354, F511_02358, F511_02359, F511_02363, F511_02365, F511_02366, F511_02373, F511_02375, F511_02378, F511_02381, F511_02382, F511_02388, F511_02390, F511_02391, F511_02394, F511_02395, F511_02396, F511_02404, F511_02408, F511_02413, F511_02415, F511_02421,
F511_02424, F511_02444, F511_02539, F511_02607, F511_02629, F511_02645, F511_02647, F511_02691, F511_02700, F511_02759, F511_02809, F511_02978, F511_02981, F511_02991, F511_03111, F511_03146, F511_03165, F511_03193, F511_03301, F511_03400, F511_03546, F511_03589, F511_03613, F511_03622, F511_03680,
F511_03684, F511_03700, F511_03708, F511_03709, F511_03715, F511_03738, F511_03897, F511_03923, F511_03946, F511_04026, F511_04066, F511_04095, F511_04218, F511_04285, F511_04287, F511_04290, F511_04294, F511_04300, F511_04301, F511_04312, F511_04317, F511_04318, F511_04322, F511_04324, F511_04326,
F511_04328, F511_04335, F511_04336, F511_04337, F511_04466, F511_04489, F511_04513, F511_04595, F511_04723, F511_04840, F511_04849, F511_04893, F511_04935, F511_04984, F511_05036, F511_05084, F511_05105, F511_05248, F511_05278, F511_05326, F511_05415, F511_05417, F511_05428, F511_05438, F511_05531,
F511_05622, F511_05634, F511_05680, F511_05844, F511_05855, F511_05887, F511_05889, F511_06136, F511_06212, F511_06227, F511_06278, F511_06279, F511_06368, F511_06381, F511_06510, F511_06540, F511_06555, F511_06582, F511_06606, F511_06622, F511_06670, F511_06673, F511_06817, F511_06925, F511_07173,
F511_07229, F511_07264, F511_07301, F511_07312, F511_07325, F511_07326, F511_07362, F511_07403, F511_07416, F511_07487, F511_07495, F511_07508, F511_07533, F511_07727, F511_07769, F511_07928, F511_08027, F511_08028, F511_08029, F511_08034, F511_08045, F511_08047, F511_08048, F511_08060, F511_08074,
F511_08077, F511_08078, F511_08079, F511_08080, F511_08081, F511_08087, F511_08100, F511_08105, F511_08108, F511_08109, F511_08114, F511_08129, F511_08143, F511_08202, F511_08321, F511_08329, F511_08339, F511_08360, F511_08396, F511_08481, F511_08491, F511_08495, F511_08497, F511_08501, F511_08503,
F511_08505, F511_08506, F511_08508, F511_08510, F511_08512, F511_08513, F511_08519, F511_08524, F511_08525, F511_08526, F511_08528, F511_08530, F511_08534, F511_08536, F511_08538, F511_08539, F511_08541, F511_08708, F511_08785, F511_08812, F511_08845, F511_08906, F511_09071, F511_09085, F511_09242,
F511_09268, F511_09295, F511_09308, F511_09317, F511_09331, F511_09360, F511_09361, F511_09365, F511_09366, F511_09389, F511_09391, F511_09393, F511_09400, F511_09406, F511_09408, F511_09415, F511_09446, F511_09447, F511_09449, F511_09451, F511_09455, F511_09457, F511_09504, F511_09512, F511_09529,
F511_09567, F511_09714, F511_09723, F511_09724, F511_09757, F511_09771, F511_09828, F511_09865, F511_10045, F511_10053, F511_10054, F511_10129, F511_10132, F511_10172, F511_10212, F511_10231, F511_10305, F511_10328, F511_10368, F511_10391, F511_10471, F511_10515, F511_10554, F511_10561, F511_10574,
F511_10601, F511_10643, F511_10908, F511_10922, F511_11015, F511_11019, F511_11031, F511_11210, F511_11223, F511_11280, F511_11416, F511_11467, F511_11505, F511_11549, F511_11556, F511_11642, F511_11710, F511_11730, F511_11733, F511_11736, F511_11746, F511_11821, F511_11846, F511_11974, F511_12052,
F511_12074, F511_12091, F511_12148, F511_12166, F511_12184, F511_12256, F511_12297, F511_12298, F511_12305, F511_12395, F511_12416, F511_12418, F511_12420, F511_12440, F511_12455, F511_12537, F511_12546, F511_12573, F511_12611, F511_12631, F511_12648, F511_12649, F511_12662, F511_12721, F511_12735,
F511_12835, F511_12851, F511_12923, F511_12941, F511_12966, F511_13076, F511_13087, F511_13113, F511_13120, F511_13124, F511_13126, F511_13157, F511_13201, F511_13222, F511_13315, F511_13497, F511_13506, F511_13565, F511_13570, F511_13589, F511_13630, F511_13676, F511_13706, F511_13746, F511_13774,
F511_13781, F511_13898, F511_13940, F511_13976, F511_14030, F511_14056, F511_14071, F511_14112, F511_14114, F511_14115, F511_14148, F511_14177, F511_14254, F511_14263, F511_14320, F511_14336, F511_14347, F511_14356, F511_14379, F511_14396, F511_14476, F511_14519, F511_14541, F511_14584, F511_14676,
F511_14716, F511_14814, F511_14817, F511_14862, F511_14867, F511_15027, F511_15039, F511_15054, F511_15060, F511_15108, F511_15116, F511_15149, F511_15159, F511_15199, F511_15228, F511_15279, F511_15345, F511_15358, F511_15402, F511_15487, F511_15488, F511_15547, F511_15554, F511_15555, F511_15559,
F511_15561, F511_15567, F511_15568, F511_15570, F511_15571, F511_15574, F511_15578, F511_15615, F511_15650, F511_15672, F511_15691, F511_15695, F511_15734, F511_15736, F511_15780, F511_15782, F511_15792, F511_15813, F511_15825, F511_15828, F511_15896, F511_15912, F511_16001, F511_16027, F511_16054,
F511_16074, F511_16131, F511_16146, F511_16179, F511_16196, F511_16202, F511_16206, F511_16211, F511_16224, F511_16225, F511_16227, F511_16247, F511_16272, F511_16286, F511_16302, F511_16310, F511_16342, F511_16349, F511_16416, F511_16431, F511_16502, F511_16508, F511_16511, F511_16513, F511_16536,
F511_16538, F511_16539, F511_16542, F511_16543, F511_16572, F511_16580, F511_16592, F511_16605, F511_16623, F511_16629, F511_16634, F511_16641, F511_16652, F511_16721, F511_16746, F511_16764, F511_16786, F511_16876, F511_16901, F511_16920, F511_16972, F511_16984, F511_17034, F511_17090, F511_17119,
F511_17125, F511_17147, F511_17175, F511_17187, F511_17201, F511_17210, F511_17315, F511_17321, F511_17400, F511_17466, F511_17467, F511_17487, F511_17713, F511_17716, F511_17813, F511_17828, F511_17833, F511_17873, F511_18013, F511_18014, F511_18036, F511_18101, F511_18112, F511_18133, F511_18148,
F511_18149, F511_18173, F511_18191, F511_18193, F511_18247, F511_18290, F511_18364, F511_18437, F511_18463, F511_18605, F511_18628, F511_18685, F511_18697, F511_18745, F511_18783, F511_18849, F511_18863, F511_18947, F511_18984, F511_18988, F511_19056, F511_19089, F511_19104, F511_19133, F511_19174,
F511_19186, F511_19223, F511_19258, F511_19270, F511_19349, F511_19354, F511_19392, F511_19396, F511_19458, F511_19466, F511_19476, F511_19484, F511_19493, F511_19499, F511_19547, F511_19580, F511_19585, F511_19589, F511_19647, F511_19649, F511_19662, F511_19674, F511_19685, F511_19704, F511_19752,
F511_19760, F511_19773, F511_19790, F511_19821, F511_19847, F511_19932, F511_19983, F511_20011, F511_20027, F511_20028, F511_20029, F511_20051, F511_20052, F511_20100, F511_20175, F511_20265, F511_20407, F511_20417, F511_20450, F511_20461, F511_20518, F511_20610, F511_20632, F511_20674, F511_20710,
F511_20722, F511_20890, F511_20895, F511_20910, F511_20990, F511_21016, F511_21070, F511_21236, F511_21265, F511_21293, F511_21333, F511_21334, F511_21341, F511_21370, F511_21498, F511_21579, F511_21605, F511_21619, F511_21736, F511_21749, F511_21772, F511_21816, F511_21835, F511_21848, F511_21880,
F511_21947, F511_22076, F511_22242, F511_22249, F511_22257, F511_22260, F511_22267, F511_22314, F511_22318, F511_22319, F511_22327, F511_22401, F511_22439, F511_22496, F511_22585, F511_22761, F511_22837, F511_22839, F511_22944, F511_22970, F511_23003, F511_23018, F511_23034, F511_23205, F511_23226,
F511_23286, F511_23337, F511_23340, F511_23476, F511_23478, F511_23482, F511_23537, F511_23604, F511_23634, F511_23686, F511_23736, F511_23751, F511_23759, F511_23762, F511_23763, F511_23814, F511_23846, F511_23867, F511_23902, F511_23927, F511_23973, F511_23981, F511_23989, F511_24145, F511_24147,
F511_24274, F511_24277, F511_24285, F511_24289, F511_24345, F511_24366, F511_24376, F511_24403, F511_24469, F511_24472, F511_24524, F511_24661, F511_24829, F511_24850, F511_24856, F511_24876, F511_24916, F511_24927, F511_24968, F511_24972, F511_25012, F511_25033, F511_25041, F511_25059, F511_25093,
F511_25160, F511_25196, F511_25206, F511_25207, F511_25210, F511_25224, F511_25244, F511_25263, F511_25288, F511_25424, F511_25449, F511_25551, F511_25560, F511_25691, F511_25724, F511_25754, F511_25792, F511_25826, F511_25846, F511_25847, F511_25952, F511_25997, F511_26061, F511_26112, F511_26114,
F511_26122, F511_26190, F511_26208, F511_26223, F511_26256, F511_26320, F511_26338, F511_26362, F511_26367, F511_26491, F511_26509, F511_26558, F511_26670, F511_26680, F511_26692, F511_26714, F511_26731, F511_26761, F511_26776, F511_26846, F511_26869, F511_26873, F511_26923, F511_26996, F511_27005,
F511_27017, F511_27032, F511_27074, F511_27128, F511_27156, F511_27179, F511_27279, F511_27289, F511_27315, F511_27343, F511_27363, F511_27364, F511_27375, F511_27448, F511_27481, F511_27484, F511_27532, F511_27589, F511_27608, F511_27615, F511_27617, F511_27618, F511_27654, F511_27691, F511_27734,
F511_27775, F511_27779, F511_27801, F511_27844, F511_27889, F511_27925, F511_27948, F511_27973, F511_27988, F511_28013, F511_28019, F511_28044, F511_28045, F511_28047, F511_28123, F511_28168, F511_28183, F511_28228, F511_28259, F511_28266, F511_28293, F511_28307, F511_28349, F511_28434, F511_28477,
F511_28541, F511_28542, F511_28603, F511_28638, F511_28639, F511_28640, F511_28658, F511_28677, F511_28795, F511_28806, F511_28824, F511_28828, F511_28947, F511_29100, F511_29118, F511_29145, F511_29191, F511_29242, F511_29257, F511_29301, F511_29344, F511_29349, F511_29357, F511_29363, F511_29430,
F511_29437, F511_29442, F511_29467, F511_29486, F511_29589, F511_29591, F511_29635, F511_29644, F511_29654, F511_29739, F511_29771, F511_29783, F511_29801, F511_29809, F511_29827, F511_29847, F511_29857, F511_29898, F511_29919, F511_29935, F511_29954, F511_29956, F511_29963, F511_29965, F511_29980,
F511_30005, F511_30008, F511_30017, F511_30042, F511_30057, F511_30122, F511_30177, F511_30288, F511_30289, F511_30310, F511_30317, F511_30378, F511_30456, F511_30556, F511_30563, F511_30575, F511_30689, F511_30703, F511_30753, F511_30787, F511_30805, F511_30841, F511_30912, F511_30963, F511_31015,
F511_31043, F511_31088, F511_31094, F511_31104, F511_31167, F511_31232, F511_31336, F511_31391, F511_31427, F511_31438, F511_31467, F511_31532, F511_31533, F511_31550, F511_31570, F511_31574, F511_31575, F511_31619, F511_31715, F511_31782, F511_31842, F511_31924, F511_31972, F511_32197, F511_32214,
F511_32246, F511_32264, F511_32265, F511_32289, F511_32303, F511_32323, F511_32341, F511_32405, F511_32461, F511_32482, F511_32519, F511_32687, F511_32704, F511_32717, F511_32818, F511_32827, F511_32863, F511_32866, F511_32912, F511_32925, F511_32995, F511_33132, F511_33161, F511_33166, F511_33188,
F511_33199, F511_33262, F511_33272, F511_33291, F511_33293, F511_33344, F511_33380, F511_33420, F511_33459, F511_33464, F511_33497, F511_33543, F511_33547, F511_33550, F511_33564, F511_33663, F511_33755, F511_33757, F511_33790, F511_33812, F511_33824, F511_33864, F511_33873, F511_33921, F511_34082,
F511_34103, F511_34112, F511_34227, F511_34237, F511_34318, F511_34338, F511_34348, F511_34467, F511_34474, F511_34496, F511_34520, F511_34593, F511_34599, F511_34617, F511_34700, F511_34739, F511_34740, F511_34767, F511_34781, F511_34808, F511_34917, F511_34921, F511_34922, F511_34958, F511_35026,
F511_35033, F511_35070, F511_35139, F511_35171, F511_35180, F511_35232, F511_35248, F511_35322, F511_35325, F511_35363, F511_35421, F511_35436, F511_35453, F511_35481, F511_35531, F511_35542, F511_35563, F511_35591, F511_35600, F511_35688, F511_35709, F511_35723, F511_35736, F511_35743, F511_35758,
F511_35794, F511_35835, F511_35838, F511_35844, F511_35853, F511_35903, F511_35915, F511_35937, F511_36000, F511_36051, F511_36156, F511_36174, F511_36191, F511_36205, F511_36223, F511_36249, F511_36265, F511_36269, F511_36277, F511_36282, F511_36350, F511_36360, F511_36363, F511_36412, F511_36423,
F511_36427, F511_36428, F511_36453, F511_36462, F511_36506, F511_36574, F511_36613, F511_36619, F511_36678, F511_36685, F511_36704, F511_36754, F511_36800, F511_36823, F511_36835, F511_36857, F511_36896, F511_36935, F511_36950, F511_36979, F511_37023, F511_37030, F511_37031, F511_37038, F511_37064,
F511_37074, F511_37160, F511_37223, F511_37249, F511_37250, F511_37300, F511_37310, F511_37317, F511_37353, F511_37373, F511_37429, F511_37505, F511_37516, F511_37572, F511_37621, F511_37660, F511_37703, F511_37731, F511_37767, F511_37798, F511_37822, F511_37927, F511_37966, F511_37991, F511_38024,
F511_38043, F511_38083, F511_38089, F511_38232, F511_38273, F511_38329, F511_38435, F511_38450, F511_38454, F511_38502, F511_38544, F511_38547, F511_38581, F511_38584, F511_38680, F511_38703, F511_38834, F511_38873, F511_38885, F511_38954, F511_38962, F511_39033, F511_39056, F511_39137, F511_39166,
F511_39337, F511_39383, F511_39386, F511_39437, F511_39537, F511_39647, F511_39757, F511_39885, F511_39916, F511_39936, F511_39966, F511_40030, F511_40033, F511_40059, F511_40086, F511_40093, F511_40106, F511_40151, F511_40318, F511_40367, F511_40383, F511_40462, F511_40499, F511_40557, F511_40567,
F511_40568, F511_40576, F511_40585, F511_40586, F511_40592, F511_40686, F511_40749, F511_40831, F511_40847, F511_40877, F511_40912, F511_40948, F511_40977, F511_41080, F511_41153, F511_41196, F511_41241, F511_41282, F511_41366, F511_41535, F511_41604, F511_41652, F511_41668, F511_41704, F511_41838,
F511_41847, F511_41866, F511_42014, F511_42194, F511_42195, F511_42200, F511_42253, F511_42313, F511_42334, F511_42356, F511_42367, F511_42447, F511_42465, F511_42492, F511_42500, F511_42526, F511_42820, F511_42850, F511_42897, F511_42912, F511_43062, F511_43079, F511_43130, F511_43215, F511_43223,
F511_43268, F511_43324, F511_43363, F511_43364, F511_43421, F511_43451, F511_43468, F511_43538, F511_43558, F511_43607, F511_43629, F511_43640, F511_43659, F511_43728, F511_43764, F511_43767, F511_43822, F511_43838, F511_43846, F511_43848, F511_43849, F511_43874, F511_43915, F511_43925, F511_43946,
F511_44043, F511_44129, F511_44133, F511_44137, F511_44187, F511_44235, F511_44267, F511_44319, F511_44384, F511_44569, F511_44627, F511_44634, F511_44694, F511_44734, F511_44856, F511_44887, F511_44913, F511_44916, F511_44939, F511_45063, F511_45079, F511_45087, F511_45105, F511_45140, F511_45143,
F511_45158, F511_45173, F511_45176, F511_45178, F511_45189, F511_45194, F511_45227, F511_45267, F511_45271, F511_45334, F511_45336, F511_45365, F511_45445, F511_45513, F511_45528, F511_45557, F511_45573, F511_45581, F511_45699, F511_45703, F511_45708, F511_45731, F511_45746, F511_45862, F511_45863,
F511_45884, F511_45960, F511_45962, F511_45971, F511_45978, F511_45992, F511_46005, F511_46008, F511_46016, F511_46053, F511_46064, F511_46077, F511_46098, F511_46116, F511_46131, F511_46148, F511_46176, F511_46265, F511_46270, F511_46347, F511_46469, F511_46480, F511_46496, F511_46550, F511_46562,
F511_46594, F511_46603, F511_46606, F511_46614, F511_46662, F511_46669, F511_46684, F511_46725, F511_46752, F511_46770, F511_46777, F511_46861, F511_46887, F511_46907, F511_47080, F511_47089, F511_47113, F511_47128, F511_47136, F511_47177, F511_47189, F511_47318, F511_47338, F511_47366, F511_47389,
F511_47426, F511_47474, F511_47505, F511_47536, F511_47650, F511_47682, F511_47707, F511_47722, F511_47735
